Ubiquinone and other terpenoid-quinone biosynthesis in Herbaspirillum huttiense NFYY 53159
Subsystem of AGORA2 Herbaspirillum huttiense NFYY 53159, a genome-scale metabolic model of Herbaspirillum huttiense NFYY 53159, version 2.01. It holds 17 reactions and 8 genes.
Reactions are grouped by the subsystem they have in other AGORA2 strains.

1. oxidoreductase, EC 1.14.13.-
   2-Octaprenyl-3-methyl-6-methoxy-1,4-benzoquinone + Nicotinamide adenine dinucleotide phosphate - reduced + O2 → Water + Nicotinamide adenine dinucleotide phosphate + 2-Octaprenyl-3-methyl-5-hydroxy-6-methoxy-1,4-benzoquinone  (cytoplasm)
   Genes: Herbaspirillum_huttiense_NFYY_53159__.RAST.CDS.4485

2. 3-demethylubiquinone-9 3-o-methyltransferase, EC 2.1.1.64
   S-Adenosyl-L-methionine + 2-Octaprenyl-3-methyl-5-hydroxy-6-methoxy-1,4-benzoquinone ⇌ S-Adenosyl-L-homocysteine + Ubiquinone-8  (cytoplasm)
   Genes: Herbaspirillum_huttiense_NFYY_53159__.RAST.CDS.3901

3. S-adenosylmethione:2-demthylmenaquinone methyltransferase (menaquinone 7), reversed, EC 2.1.1.163
   S-Adenosyl-L-homocysteine + proton + Menaquinone 7 → 2-Demethylmenaquinone 7 + S-Adenosyl-L-methionine  (cytoplasm)

4. 1,4-dihydroxy-2-naphthoate polyprenyltransferase, EC 2.5.1.74
   2-Demethylmenaquinone 7 + Carbon dioxide + Nicotinamide adenine dinucleotide - reduced + Diphosphate → 1,4-Dihydroxy-2-naphthoate + all-trans-Heptaprenyl diphosphate + Nicotinamide adenine dinucleotide  (cytoplasm)

5. 1,4-dihydroxy-2-naphthoate octaprenyltransferase, EC 2.5.1.74
   1,4-Dihydroxy-2-naphthoate + proton + all-trans-Octaprenyl diphosphate → 2-Demethylmenaquinol 8 + Carbon dioxide + Diphosphate  (cytoplasm)

6. S-adenosylmethione:2-demthylmenaquinole methyltransferase (menaquinone 8), EC 2.1.1.163
   2-Demethylmenaquinol 8 + S-Adenosyl-L-methionine → S-Adenosyl-L-homocysteine + proton + Menaquinol 8  (cytoplasm)

7. 3-Dimethylubiquinonol 3-methyltransferase, EC 2.1.1.64
   2-Octaprenyl-3-methyl-5-hydroxy-6-methoxy-1,4-benzoquinol + S-Adenosyl-L-methionine → S-Adenosyl-L-homocysteine + proton + Ubiquinol-8  (cytoplasm)

8. 2-octaprenyl-6-hydroxyphenol methylase, EC 2.1.1.222, 2.1.1.64
   2-Octaprenyl-6-hydroxyphenol + S-Adenosyl-L-methionine → 2-Octaprenyl-6-methoxyphenol + S-Adenosyl-L-homocysteine + proton  (cytoplasm)
   Genes: Herbaspirillum_huttiense_NFYY_53159__.RAST.CDS.3901

9. 2-octaprenyl-6-methoxyphenol hydroxylase, EC 1.14.13.-
   2-Octaprenyl-6-methoxyphenol + O2 → 2-Octaprenyl-6-methoxy-1,4-benzoquinone + Water  (cytoplasm)
   Genes: Herbaspirillum_huttiense_NFYY_53159__.RAST.CDS.796

10. 2-octaprenyl-6-methoxyphenol hydroxylase (anaerobic), EC 1.14.13.-
   2-Octaprenyl-6-methoxyphenol + 2 ATP + 3 Water + Nicotinamide adenine dinucleotide → 2-Octaprenyl-6-methoxy-1,4-benzoquinol + 2 ADP + 3 proton + Nicotinamide adenine dinucleotide - reduced + 2 hydrogenphosphate  (cytoplasm)

11. 2-Octaprenyl-6-methoxy-benzoquinol methylase, EC 2.1.1.201
   2-Octaprenyl-6-methoxy-1,4-benzoquinol + S-Adenosyl-L-methionine → 2-Octaprenyl-3-methyl-6-methoxy- 1,4-benzoquinol + S-Adenosyl-L-homocysteine + proton  (cytoplasm)

12. 2-Octaprenyl-3-methyl-6-methoxy-1,4-benzoquinol hydroxylase (anaerobic), EC 1.14.13.-
   2-Octaprenyl-3-methyl-6-methoxy- 1,4-benzoquinol + 2 ATP + 3 Water + Nicotinamide adenine dinucleotide → 2-Octaprenyl-3-methyl-5-hydroxy-6-methoxy-1,4-benzoquinol + 2 ADP + 3 proton + Nicotinamide adenine dinucleotide - reduced + 2 hydrogenphosphate  (cytoplasm)

13. Chorismate pyruvate lyase, EC 4.1.3.40
   chorismate → 4-hydroxybenzoate + Pyruvate  (cytoplasm)
   Genes: Herbaspirillum_huttiense_NFYY_53159__.RAST.CDS.464

14. Hydroxybenzoate octaprenyltransferase, EC 2.5.1.39
   4-hydroxybenzoate + all-trans-Octaprenyl diphosphate → 3-Octaprenyl-4-hydroxybenzoate + Diphosphate  (cytoplasm)
   Genes: Herbaspirillum_huttiense_NFYY_53159__.RAST.CDS.4026

15. Octaprenyl-hydroxybenzoate decarboxylase, EC 4.1.1.-
   3-Octaprenyl-4-hydroxybenzoate + proton → 2-Octaprenylphenol + Carbon dioxide  (cytoplasm)
   Genes: Herbaspirillum_huttiense_NFYY_53159__.RAST.CDS.3780 or Herbaspirillum_huttiense_NFYY_53159__.RAST.CDS.4273

16. R04987, EC 1.14.13.-
   2-Octaprenylphenol + proton + Nicotinamide adenine dinucleotide phosphate - reduced + O2 → 2-Octaprenyl-6-hydroxyphenol + Water + Nicotinamide adenine dinucleotide phosphate  (cytoplasm)
   Genes: Herbaspirillum_huttiense_NFYY_53159__.RAST.CDS.4142

17. 2-Octaprenylphenol hydroxylase (anaerobic)
   2-Octaprenylphenol + 2 ATP + 3 Water + Nicotinamide adenine dinucleotide → 2-Octaprenyl-6-hydroxyphenol + 2 ADP + 3 proton + Nicotinamide adenine dinucleotide - reduced + 2 hydrogenphosphate  (cytoplasm)

Genes: Herbaspirillum_huttiense_NFYY_53159__.RAST.CDS.4485, Herbaspirillum_huttiense_NFYY_53159__.RAST.CDS.796, Herbaspirillum_huttiense_NFYY_53159__.RAST.CDS.464, Herbaspirillum_huttiense_NFYY_53159__.RAST.CDS.3901, Herbaspirillum_huttiense_NFYY_53159__.RAST.CDS.4026, Herbaspirillum_huttiense_NFYY_53159__.RAST.CDS.4142, Herbaspirillum_huttiense_NFYY_53159__.RAST.CDS.3780, Herbaspirillum_huttiense_NFYY_53159__.RAST.CDS.4273